A KEGG organism pathway
Organism: Shewanella litorisediminis (Prokaryotes > Bacteria > other Gammaproteobacteria > Shewanella)
Genes are placed on KEGG's reference pathway by orthology. The organism may not use every step.

Reactions
Penicillin => 6-Aminopenicillanate. Penicillin + H2O <=> Carboxylate + 6-Aminopenicillanate (R02170, EC 3.5.1.11). Catalysed by penicillin G amidase: JQC75_18210.
Penicillin => Penicilloic acid. Penicillin + H2O <=> Penicilloic acid (R06363, EC 3.5.2.6). Catalysed by beta-lactamase class A: bla (JQC75_09565).

This pathway is Penicillin and cephalosporin biosynthesis - Shewanella litorisediminis.
KEGG pathway slit00311
Class: Metabolism > Biosynthesis of other secondary metabolites

Penicillins (Penams) and cephalosporins (cephems) are beta-lactam antibiotics containing 6-aminopenicillanate (6-APA) and 7-aminocephalosporanate (7-ACA) nuclei, respectively. 6-APA and 7-ACA are key intermediates for a variety of semisynthetic penicillin and cephalosporin derivatives. Penicillins are produced only by fungi, while cephalosporins (including cephamycins) are produced by fungi and bacteria. Both antibiotics are synthesized from L-2-aminoadipate, L-cysteine and L-valine through a common pathway. It starts with the condensation of these three amino acids by the non-ribosomal peptide synthetase to form the tripeptide delta-(L-2-aminoadipyl)-L-cysteinyl-D-valine (ACV). The linear ACV tripeptide is then converted to bicyclic isopenicillin N by isopenicillin N synthase, in which the beta-lactam ring is formed. Isopenicillin N is the branch point of penicillin and cephalosporin pathways.
